L-phenylalanine biosynthesis in Lentzea aerocolonigenes

Class: Amino-acid biosynthesis. Proteins placed by automatic annotation (unreviewed entries).

Sub-pathway: phenylpyruvate from prephenate
Step 1 of 1: prephenate dehydratase (EC 4.2.1.51). Genes: UK23_07880 (A0A0F0HBX7)
  prephenate + H(+) = 3-phenylpyruvate + CO2 + H2O [RHEA:21648]
